Organism: Corynebacterium lizhenjunii. Proteins placed by automatic annotation (unreviewed entries).

Member: trehalose-phosphatase (EC 3.1.3.12). Genes: otsB (G7Y31_01835, A0A7T0KET1)
  alpha,alpha-trehalose 6-phosphate + H2O = alpha,alpha-trehalose + phosphate [RHEA:23420]

Pathway: trehalose biosynthesis (glycan biosynthesis) in Corynebacterium lizhenjunii.
